Urea cycle in Poecilia formosa

Class: Nitrogen metabolism. Proteins placed by automatic annotation (unreviewed entries).

Sub-pathway: (N(omega)-L-arginino)succinate from L-aspartate and L-citrulline
Step 1 of 1: argininosuccinate synthase (EC 6.3.4.5). Genes: ENSPFOG00000019843.1 (A0A087YPL7)
  L-citrulline + L-aspartate + ATP = 2-(N(omega)-L-arginino)succinate + AMP + diphosphate + H(+) [RHEA:10932]

Sub-pathway: L-ornithine and urea from L-arginine
Step 1 of 1: arginase (EC 3.5.3.1). Genes: ENSPFOG00000005915.2 (A0A087XJA3), ENSPFOG00000017902.1 (A0A087YJ07)
  L-arginine + H2O = urea + L-ornithine [RHEA:20569]

Not placed at a step:
Other members. Genes: ENSPFOG00000014360.2 (A0A087Y8Q5)
